One subsystem of EMBL GEMs Lysobacter daejeonensis GH1 9, a genome-scale metabolic model of Lysobacter daejeonensis GH1 9: 5 reactions and 6 genes.
The model file names no subsystems; reactions are grouped by the subsystem or pathway that their identifiers have in BiGG, VMH, KEGG or MetaCyc, so a group may be only a fragment of its pathway.

1. Nicotinate-mononucleotide adenylyltransferase, EC 6.3.5.1
   ATP + Deamino-NAD+ + L-Glutamine + H2O => AMP + L-Glutamate + H+ + Nicotinamide adenine dinucleotide + Diphosphate  (cytosol)
   Genes: WP_036133371.1 or WP_036136829.1 or WP_084087147.1

2. Nicotinamide ribonucleotide phosphohydrolase, EC 3.1.3.5
   H2O + NMN => Phosphate + N Ribosylnicotinamide C11H15N2O5  (cytosol)
   Genes: WP_036136174.1 or WP_036136723.1

3. Purine nucleoside phosphorylase, EC 2.4.2.1
   Phosphate + N Ribosylnicotinamide C11H15N2O5 <=> H+ + Nicotinamide + Alpha-D-Ribose 1-phosphate  (cytosol)
   Genes: WP_036134183.1

4. Nicotinate D-ribonucleotide synthase (ATP), EC 2.7.1.173
   ATP + Nicotinate D-ribonucleoside => ADP + H+ + Nicotinate D-ribonucleotide  (cytosol)
   Genes: WP_036136174.1 or WP_036136723.1

5. 5'-nucleotidase, EC 3.1.3.5
   H2O + Nicotinate D-ribonucleotide => Phosphate + Nicotinate D-ribonucleoside  (cytosol)

Genes: WP_036133371.1, WP_036136829.1, WP_084087147.1, WP_036136174.1, WP_036136723.1, WP_036134183.1

Subsystem: NAD Metabolism